A KEGG organism pathway
Organism: Enterobacter sichuanensis (Prokaryotes > Bacteria > Enterobacteria > Enterobacter)
Projected from a reference pathway through KEGG orthologs, so not all of it need apply to this organism.

[Genes]
C1N69_00400: DNA-directed RNA polymerase subunit omega [K03060; EC 2.7.7.6]
rpoB (C1N69_01075): DNA-directed RNA polymerase subunit beta [K03043; EC 2.7.7.6]
rpoC (C1N69_01080): DNA-directed RNA polymerase subunit beta' [K03046; EC 2.7.7.6]
C1N69_20925: DNA-directed RNA polymerase subunit alpha [K03040; EC 2.7.7.6]

This pathway is RNA polymerase - Enterobacter sichuanensis.
KEGG pathway esh03020
Class: Genetic Information Processing > Transcription
